Organism: Prasinoderma coloniale
Source: MapMan bin assignment (PLAZA 5.0)

KEOPS/EKC threonylcarbamoyl-AMP synthase complex (2):
PRCOL_00003655, PRCOL_00001305

Mitochondrial tRNA threonylcarbamoyl transferase (1):
PRCOL_00001708

TRNA (1):
PRCOL_00001913

MapMan bin: RNA processing > RNA modification > N6-threonylcarbamoylation
Identifier: 16.5.2
Parent bin: RNA processing > RNA modification
Child terms with annotated genes: RNA processing > RNA modification > N6-threonylcarbamoylation > KEOPS/EKC threonylcarbamoyl-AMP synthase complex (2); RNA processing > RNA modification > N6-threonylcarbamoylation > mitochondrial tRNA threonylcarbamoyl transferase (1); RNA processing > RNA modification > N6-threonylcarbamoylation > tRNA adenine-N6-methyltransferase (1)
